Pyrimidine catabolism in Fusobacterium ulcerans 12 1B
Subsystem of AGORA2 Fusobacterium ulcerans 12 1B, a genome-scale metabolic model of Fusobacterium ulcerans 12 1B, version 2.01. It holds 19 reactions and 20 genes.

reaction | equation | compartment | EC | gene rule | PMID
CSND: Cytosine Deaminase | cytosine + Water + proton -> Ammonium + uracil | cytosol | 3.5.4.1 | WP_008696818.1 or HMPREF0402_RS06330 | -
PYNP2r: Pyrimidine-Nucleoside Phosphorylase (Uracil) | hydrogenphosphate + Uridine <-> alpha-D-Ribose 1-phosphate + uracil | cytosol | 2.4.2.2, 2.4.2.3 | HMPREF0402_RS11660 or WP_008698579.1 | -
DCMPDAi: dCMP deaminase irreversible | dCMP + Water + proton -> dUMP + Ammonium | cytosol | - | HMPREF0402_RS00115 | -
NTD1: 5-Nucleotidase (dUMP) | dUMP + Water -> Deoxyuridine + hydrogenphosphate | cytosol | 3.1.3.5, 3.1.3.89 | HMPREF0402_RS00485 | -
DCTPAH: dCTP aminohydrolase (dUMP-forming) | dCTP + 2 Water -> dUMP + Ammonium + Diphosphate | cytosol | - | HMPREF0402_RS11665 or C4N20_RS04515 [WP_005980445.1] or cdd [WP_005978676.1] | -
DHORDnad: NAD dependent dihydoorotic acid dehydrogenase | (S)-dihydroorotate + Nicotinamide adenine dinucleotide -> proton + Nicotinamide adenine dinucleotide - reduced + Orotate | cytosol | - | 457404.5.2127_10.peg or 457404.5.2128_11.peg | -
DHPM1: Dihydropyrimidinase (5, 6-Dihydrouracil) | 5,6-dihydrouracil + Water -> N-carbamoyl-beta-alaninate + proton | cytosol | 3.5.2.2 | WP_008698960.1 or HMPREF0402_RS01175 | -
DUTPDP: DUTP Diphosphatase | dUTP + Water -> dUMP + proton + Diphosphate | cytosol | 3.6.1.-, 3.6.1.23, 3.6.1.9 | (dut [WP_005981081.1] or HMPREF0402_RS01765) or (HMPREF0402_RS00825 or C4N20_RS03720 [WP_005980739.1]) | -
MCSNAH1r: 5-Methylcytosine aminohydrolase | 5-Methylcytosine + Water + proton -> Ammonium + Thymine | cytosol | 3.5.4.1 | HMPREF0402_RS06330 or WP_008696818.1 | -
r0330: 5, 6-Dihydrothymine:NAD+ Oxidoreductase | proton + Nicotinamide adenine dinucleotide - reduced + Thymine -> 5,6-dihydrothymine + Nicotinamide adenine dinucleotide | cytosol | 1.3.1.1 | WP_008698662.1 | -
DHPM2: Dihydropyrimidinase (Dihydrothymine) | 5,6-dihydrothymine + Water -> 3-Ureidoisobutyrate + proton | cytosol | 3.5.2.2 | WP_008698960.1 or HMPREF0402_RS01175 | -
NTD3: 5-Nucleotidase (dCMP) | dCMP + Water -> Deoxycytidine + hydrogenphosphate | cytosol | 3.1.3.5, 3.1.3.89 | HMPREF0402_RS00485 | -
DCYTD: Deoxycytidine Deaminase | Deoxycytidine + Water + proton -> Deoxyuridine + Ammonium | cytosol | 3.5.4.5 | (HMPREF0402_RS11665 or cdd [WP_005978676.1] or C4N20_RS04515 [WP_005980445.1]) or HMPREF0402_RS04395 | -
NTD4: 5-Nucleotidase (CMP) | CMP + Water -> Cytidine + hydrogenphosphate | cytosol | 3.1.3.5, 3.1.3.91 | HMPREF0402_RS00485 | -
CYTD: Cytidine Deaminase | Cytidine + Water + proton -> Ammonium + Uridine | cytosol | 3.5.4.5 | (C4N20_RS04515 [WP_005980445.1] or cdd [WP_005978676.1] or HMPREF0402_RS11665) or HMPREF0402_RS04395 | -
NTD5: 5-Nucleotidase (dTMP) | dTMP + Water -> hydrogenphosphate + Thymidine | cytosol | 3.1.3.35, 3.1.3.5, 3.1.3.89 | HMPREF0402_RS00485 | -
UP4GH: P1,P4-Bis(5-nucleosyl)-tetraphosphate nucleotidohydrolase | Water + P1,P4-Bis(5-uridyl) tetraphosphate; UppppU <-> 2 proton + UMP + UTP | cytosol | 3.6.1.17 | HMPREF0402_RS08060 | -
NTD2: 5-Nucleotidase (UMP) | Water + UMP -> hydrogenphosphate + Uridine | cytosol | 3.1.3.5 | HMPREF0402_RS00485 | -
r0236: 5, 6-Dihydrouracil:NAD+ Oxidoreductase | 5,6-dihydrouracil + Nicotinamide adenine dinucleotide -> proton + Nicotinamide adenine dinucleotide - reduced + uracil | cytosol | 1.3.1.1 | WP_008698662.1 | -

Genes: WP_008696818.1, HMPREF0402_RS06330, C4N20_RS04515, cdd, HMPREF0402_RS11665, HMPREF0402_RS04395, HMPREF0402_RS00115, 457404.5.2127_10.peg, 457404.5.2128_11.peg, WP_008698960.1, HMPREF0402_RS01175, dut, HMPREF0402_RS01765, HMPREF0402_RS00825, C4N20_RS03720, HMPREF0402_RS00485, HMPREF0402_RS11660, WP_008698579.1, HMPREF0402_RS08060, WP_008698662.1